alpha-Linolenic acid metabolism - Phocoena phocoena (harbor porpoise)
KEGG pathway pphc00592
Organism: Phocoena phocoena (harbor porpoise) (Eukaryotes > Animals > Mammals > Artiodactyla)
The steps and any description are KEGG's general ones. This genome's genes are matched to them by orthology.
Only part of this genome's gene assignments is listed here.
Class: Metabolism > Lipid metabolism

[Reactions]
OPC8-CoA => trans-2-Enoyl-OPC8-CoA. OPC8-CoA + FAD <=> trans-2-Enoyl-OPC8-CoA + FADH2 (R07888, EC 1.3.3.6). Catalysed by acyl-CoA oxidase: ACOX3 (136123473), ACOX1 (136138220).
3-Oxo-OPC8-CoA => OPC6-CoA. OPC6-CoA + Acetyl-CoA <=> CoA + 3-Oxo-OPC8-CoA (R07891, EC 2.3.1.16). Catalysed by acetyl-CoA acyltransferase 1: ACAA1 (136129172).
OPC6-CoA => trans-2-Enoyl-OPC6-CoA. OPC6-CoA + FAD <=> trans-2-Enoyl-OPC6-CoA + FADH2 (R07892, EC 1.3.3.6). Catalysed by acyl-CoA oxidase: ACOX3, ACOX1.
3-Oxo-OPC6-CoA => OPC4-CoA. OPC4-CoA + Acetyl-CoA <=> CoA + 3-Oxo-OPC6-CoA (R07895, EC 2.3.1.16). Catalysed by acetyl-CoA acyltransferase 1: ACAA1.
OPC4-CoA => trans-2-Enoyl-OPC4-CoA. OPC4-CoA + FAD <=> trans-2-Enoyl-OPC4-CoA + FADH2 (R07896, EC 1.3.3.6). Catalysed by acyl-CoA oxidase: ACOX3, ACOX1.
3-Oxo-OPC4-CoA => (+)-7-Isojasmonic acid CoA. (+)-7-Isojasmonic acid CoA + Acetyl-CoA <=> CoA + 3-Oxo-OPC4-CoA (R07899, EC 2.3.1.16). Catalysed by acetyl-CoA acyltransferase 1: ACAA1.
(9Z,12Z,15Z)-Octadecatrienoic acid => Stearidonic acid. (9Z,12Z,15Z)-Octadecatrienoic acid + Reduced acceptor + Oxygen <=> Stearidonic acid + Acceptor + 2 H2O (R07861, EC 1.14.19.-). Catalysed by acyl-CoA 6-desaturase (Delta-6 desaturase): FADS2 (136127284).
Phosphatidylcholine => (9Z,12Z,15Z)-Octadecatrienoic acid. Phosphatidylcholine + H2O <=> 1-Acyl-sn-glycero-3-phosphocholine + (9Z,12Z,15Z)-Octadecatrienoic acid (R07859, EC 3.1.1.4). Catalysed by secretory phospholipase A2: PLA2G2D (136120171), 136120182, PLA2G5 (136120590), PLA2G2F (136120663), PLA2G2C (136120734), PLA2G12A (136123823), PLA2G1B (136133021), PLA2G3 (136133125), 136135304, PLA2G12B (136136431); phospholipase B1, membrane-associated: PLB1 (136133601); cytosolic phospholipase A2: PLA2G4E (136118446), PLA2G4B (136118837), PLA2G4F (136119324), PLA2G4D (136119325), PLA2G4A (136121624); calcium-independent phospholipase A2: PLA2G6 (136130445); HRAS-like suppressor 3: 136126724.
Phosphatidylcholine => (9Z,12Z,15Z)-Octadecatrienoic acid. Phosphatidylcholine + H2O <=> 2-Acyl-sn-glycero-3-phosphocholine + (9Z,12Z,15Z)-Octadecatrienoic acid (R07860, EC 3.1.1.32). Catalysed by HRAS-like suppressor 3: 136126724.
